Starch and sucrose metabolism - Desulfosporosinus acidiphilus
KEGG pathway dai00500
Organism: Desulfosporosinus acidiphilus (Prokaryotes > Bacteria > Clostridia > Desulfosporosinus)
The steps and any description are KEGG's general ones. This genome's genes are matched to them by orthology.
Class: Metabolism > Carbohydrate metabolism

Glycogen biosynthesis, glucose-1P => glycogen/starch (module M00854, complete in this genome)
1) D-Glucose 1-phosphate => UDP-glucose. UTP + D-Glucose 1-phosphate <=> Diphosphate + UDP-glucose (R00289, EC 2.7.7.9). Catalysed by UTP--glucose-1-phosphate uridylyltransferase: Desaci_2855, Desaci_4455.
2) UDP-glucose => Amylose. UDP-glucose + Amylose <=> UDP + Amylose (R00292, EC 2.4.1.11). Catalysed by glycogen synthase: Desaci_0610.
3) From the substrate of step 1: D-Glucose 1-phosphate => ADP-glucose. ATP + D-Glucose 1-phosphate <=> Diphosphate + ADP-glucose (R00948, EC 2.7.7.27). Catalysed by glucose-1-phosphate adenylyltransferase: Desaci_0646, Desaci_0986, Desaci_0987.
4) ADP-glucose => Amylose. ADP-glucose + Amylose <=> ADP + Amylose (R02421, EC 2.4.1.21). Catalysed by starch synthase: Desaci_0649, Desaci_0988.
5) Amylose <=> Starch (R02110, EC 2.4.1.18). Catalysed by 1,4-alpha-glucan branching enzyme: Desaci_0647, Desaci_0984.

Glycogen degradation, glycogen => glucose-6P (module M00855, partly present)
1) Starch => D-Glucose 1-phosphate. Starch + Orthophosphate <=> Amylose + D-Glucose 1-phosphate (R02111, EC 2.4.1.1). Catalysed by glycogen phosphorylase: Desaci_0648, Desaci_0985.
2) D-Glucose 1-phosphate <=> D-Glucose 6-phosphate (R08639, EC 5.4.2.2). Catalysed by phosphoglucomutase: Desaci_2994.

Further reactions
  D-Glucose => D-Glucose 6-phosphate. ATP + D-Glucose <=> ADP + D-Glucose 6-phosphate (R00299, EC 2.7.1.2). Catalysed by glucokinase: Desaci_1033.
  D-Glucose 6-phosphate <=> D-Fructose 6-phosphate (R00771, EC 5.3.1.9). Catalysed by glucose-6-phosphate isomerase: Desaci_3086.
  Cellobiose => 6-Phospho-beta-D-glucosyl-(1,4)-D-glucose. Protein N(pi)-phospho-L-histidine + Cellobiose <=> Protein histidine + 6-Phospho-beta-D-glucosyl-(1,4)-D-glucose (R11172, EC 2.7.1.205). Catalysed by cellobiose PTS system EIIA component: Desaci_2516; cellobiose PTS system EIIB component: Desaci_2514; cellobiose PTS system EIIC component: Desaci_2515.
  Sucrose => Sucrose 6-phosphate. Sucrose + Protein N(pi)-phospho-L-histidine <=> Sucrose 6-phosphate + Protein histidine (R00811, EC 2.7.1.211). Catalysed by sucrose PTS system EIIBCA or EIIBC component: Desaci_0569.

Modules complete in this genome
  Glycogen biosynthesis, glucose-1P => glycogen/starch (M00854)
